Urea degradation in Donghicola eburneus

Class: Nitrogen metabolism. Proteins placed by automatic annotation (unreviewed entries).

Sub-pathway: CO(2) and NH(3) from urea (urease route)
Step 1 of 1: urease (EC 3.5.1.5). Genes: ureC (KARMA_3827, A0A1M4N687), ureA (KARMA_3823, A0A1M4N6B7), ureB (KARMA_3825, A0A1M4N8S2)
  urea + 2 H2O + H(+) = hydrogencarbonate + 2 NH4(+) [RHEA:20557]
